# Cell wall organisation > pectin > rhamnogalacturonan I > modification and degradation

Organism: Glycine max
Source: MapMan bin assignment (PLAZA 5.0)

Cell wall organisation > pectin > rhamnogalacturonan I > modification and degradation > rhamnogalacturonan-I galactose oxidase (RUBY) (6):
- LOC100777054 (aldehyde oxidase GLOX)
- LOC100784385 (aldehyde oxidase GLOX1)
- LOC100799954 (aldehyde oxidase GLOX1)
- LOC100816842 (aldehyde oxidase GLOX)
- LOC100791340 (aldehyde oxidase GLOX)
- LOC102667503 (aldehyde oxidase GLOX)

Cell wall organisation > pectin > rhamnogalacturonan I > modification and degradation > rhamnogalacturonan-I O-acetyltransferase (TBL) (7):
- LOC100776300 (protein trichome birefringence-like 11)
- LOC100779356 (protein trichome birefringence-like 10)
- LOC100785144 (protein trichome birefringence-like 10)
- LOC100789071 (protein trichome birefringence-like 10)
- LOC100801125 (protein trichome birefringence-like 10)
- LOC100806510 (protein trichome birefringence-like 11)
- LOC112997611 (protein trichome birefringence-like 10)

Cell wall organisation > pectin > rhamnogalacturonan I > modification and degradation > beta-galactosidase (BGAL) (36):
- Glyma.01G170200
- Glyma.06G028700
- Glyma.11G156722
- LOC100301878 (lectin)
- LOC100780092 (beta-galactosidase 13)
- LOC100780897 (beta-galactosidase 3)
- LOC100780980 (beta-galactosidase 16)
- LOC100781074 (beta-galactosidase 1)
- LOC100781959 (beta-galactosidase)
- LOC100782510 (beta-galactosidase 6)
- LOC100783905 (beta-galactosidase 17)
- LOC100784169 (beta-galactosidase 15)
- LOC100785688 (beta-galactosidase 1)
- LOC100787084 (beta-galactosidase 1)
- LOC100789201 (beta-galactosidase 15)
- LOC100789220 (beta-galactosidase 16)
- LOC100789456 (beta-galactosidase 15)
- LOC100791456 (beta-galactosidase 13)
- LOC100792629 (beta-galactosidase)
- LOC100793198 (beta-galactosidase 8)
- LOC100795144 (beta-galactosidase 5)
- LOC100795578 (beta-galactosidase 15)
- LOC100795923 (beta-galactosidase 15)
- LOC100796445 (beta-galactosidase)
- LOC100798501 (beta-galactosidase 3)
- LOC100804036 (beta-galactosidase 8)
- LOC100804103 (beta-galactosidase 5)
- LOC100806403 (beta-galactosidase 15)
- LOC100810170 (beta-galactosidase)
- LOC100811187 (beta-galactosidase 1)
- LOC100814111 (beta-galactosidase 3)
- LOC100818637 (beta-galactosidase 6)
- LOC100818981 (beta-galactosidase 5)
- LOC100820539 (beta-galactosidase 8)
- LOC102663614 (beta-galactosidase 13)
- LOC106795462 (beta-galactosidase)

Cell wall organisation > pectin > rhamnogalacturonan I > modification and degradation > alpha-L-arabinofuranosidase activities (23):
LOC100809501, LOC100780771, LOC100798630, LOC100792948, LOC100812703, LOC100786744, LOC100812156, LOC100801565, LOC100812823, LOC100812757, LOC100798939, LOC100783609, LOC100806310, LOC100787734, LOC100780688, Glyma.10G257250, LOC100787207, LOC100805839, LOC100817869, LOC100778624, LOC100806458, LOC100789316, LOC100802745

Cell wall organisation > pectin > rhamnogalacturonan I > modification and degradation > glycosyltransferase (MUCI70) (6):
LOC100779951 LOC100783387 LOC100792761 LOC100804922 LOC100810247 LOC100810918

Identifier: 21.3.2.2
Parent bin: Cell wall organisation > pectin > rhamnogalacturonan I
Child terms with annotated genes: Cell wall organisation > pectin > rhamnogalacturonan I > modification and degradation > rhamnogalacturonan-I galactose oxidase (RUBY) (6); Cell wall organisation > pectin > rhamnogalacturonan I > modification and degradation > rhamnogalacturonan-I O-acetyltransferase (TBL) (7); Cell wall organisation > pectin > rhamnogalacturonan I > modification and degradation > beta-galactosidase (BGAL) (36); Cell wall organisation > pectin > rhamnogalacturonan I > modification and degradation > alpha-L-arabinofuranosidase activities (23); Cell wall organisation > pectin > rhamnogalacturonan I > modification and degradation > glycosyltransferase (MUCI70) (6)
